Organism: Oryza nivara
Source: OnivaraCyc enzyme list, placed on PMN pathways by enzyme name (computationally predicted pathway/genome database)

Steps:
1. UDP-α-D-glucose + trans-cinnamate => UDP + trans-cinnamoyl-β-D-glucoside (EC 2.4.1.177)
   enzyme: trans-cinnamate glucosyltransferase, encoded by ONIVA05G22460, ONIVA01G27040, ONIVA01G27080, ONIVA01G24800

Genes (4): ONIVA05G22460, ONIVA01G27040, ONIVA01G27080, ONIVA01G24800

The pathway described above is: cinnamate esters biosynthesis

Identifier: PWY-5968
Pathway class: Cinnamate Biosynthesis
Evidence in the reference record: computational

Summary (from the reference record of this pathway):
Fragaria x ananassa fruits accumulate cinnamoyl glucose esters during fruit ripening. These esters may be the precursors of the extensive secondary metabolites that contribute to aroma and flavor of the fully ripe fruits. These glucosides either serves as storage compounds, activated intermediates or as bioactive defense compounds [PMID 17323078]. In Vanilla planifolia cultures, the induction of UDP-glc;trans cinnamic acid glucosyl-transferase happens after 24 hours after being elicited with kinetin [PMID 16668858]. trans-cinnamoyl-β-D-glucoside is an intermediate in the chlorogenic acid biosynthesis of Ipomoea batatas [PMID 6231280].
